# Vesicle trafficking > post-Golgi trafficking > target membrane fusion > membrane fusion complexes > non-SNARE-type phytolongin

Organism: Panicum hallii
Source: MapMan bin assignment (PLAZA 5.0)

Genes assigned to this bin (1):
- Pahal.6G009100

Identifier: 22.3.5.1.6
Parent bin: Vesicle trafficking > post-Golgi trafficking > target membrane fusion > membrane fusion complexes
